N-acetylneuraminate degradation in Seongchinamella unica

Class: Amino-sugar metabolism. Proteins placed by automatic annotation (unreviewed entries).

Sub-pathway: D-fructose 6-phosphate from N-acetylneuraminate
Step 5 of 5: glucosamine-6-phosphate deaminase (EC 3.5.99.6). Genes: nagB (E2F43_12640, A0A4R5LPW9)
  alpha-D-glucosamine 6-phosphate + H2O = beta-D-fructose 6-phosphate + NH4(+) [RHEA:12172]
